Organism: Oceanicola D3, genome GCF_006351965.1 (Alphaproteobacteria); 10 of 18 orthologous groups of one pathway present.

- Glk, Glucokinase (COG0837; EC 2.7.1.2): FHY55_RS11370 (WP_140014304.1, 321 aa)
  D-glucose + ATP = D-glucose 6-phosphate + ADP + H(+)
- Pgi, Glucose-6-phosphate isomerase (COG0166; EC 5.3.1.9): FHY55_RS09615 (WP_140013986.1, 533 aa)
  alpha-D-glucose 6-phosphate = beta-D-fructose 6-phosphate
- RbsK, 6-phosphofructokinase, ribokinase family (COG0524; EC 2.7.1.11): FHY55_RS01430 (WP_140012494.1, 289 aa), FHY55_RS06105 (WP_140013339.1, 331 aa), FHY55_RS11545 (WP_140014338.1, 296 aa), FHY55_RS15345 (WP_140015024.1, 308 aa), FHY55_RS16055 (WP_140015146.1, 636 aa), FHY55_RS19725 (WP_140015818.1, 300 aa)
  beta-D-fructose 6-phosphate + ATP = beta-D-fructose 1,6-bisphosphate + ADP + H(+)
- Fba1, Fructose bisphosphate aldolase, class I (COG3588; EC 4.1.2.13): FHY55_RS11275 (WP_140014287.1, 297 aa)
  beta-D-fructose 1,6-bisphosphate = D-glyceraldehyde 3-phosphate + dihydroxyacetone phosphate
- TpiA, Triosephosphate isomerase (COG0149; EC 5.3.1.1): FHY55_RS08885 (WP_140013849.1, 249 aa), FHY55_RS10955 (WP_140014231.1, 253 aa)
  D-glyceraldehyde 3-phosphate = dihydroxyacetone phosphate
- GapA, Glyceraldehyde-3-phosphate dehydrogenase (COG0057; EC 1.2.1.12): FHY55_RS04150 (WP_140012987.1, 332 aa), FHY55_RS06280 (WP_140013373.1, 324 aa), FHY55_RS08590 (WP_140013792.1, 333 aa), FHY55_RS08620 (WP_140013798.1, 332 aa)
  D-glyceraldehyde 3-phosphate + phosphate + NAD(+) = (2R)-3-phospho-glyceroyl phosphate + NADH + H(+)
- Pgk, 3-phosphoglycerate kinase (COG0126; EC 2.7.2.3): FHY55_RS11285 (WP_140014289.1, 392 aa)
  (2R)-3-phosphoglycerate + ATP = (2R)-3-phospho-glyceroyl phosphate + ADP
- GpmI, Phosphoglycerate mutase, BPG-independent (COG0696; EC 5.4.2.12): FHY55_RS03340 (WP_140012836.1, 503 aa)
  (2R)-2-phosphoglycerate = (2R)-3-phosphoglycerate
- Eno, Enolase (COG0148; EC 4.2.1.11): FHY55_RS12205 (WP_140014454.1, 425 aa)
  (2R)-2-phosphoglycerate = phosphoenolpyruvate + H2O
- PykF, Pyruvate kinase (COG0469; EC 2.7.1.40): FHY55_RS17945 (WP_140015492.1, 481 aa)
  pyruvate + ATP = phosphoenolpyruvate + ADP + H(+)
Not found in this genome: Hxk (COG5026), OxdD (COG2140), PfkA (COG0205), Pfk2 (COG4809), Fba (COG0191), FbaB (COG1830), GpmA (COG0588), ApgM (COG3635)

Pathway or system: Glycolysis.
